Gut microbiome atlas model msp_1436: Taurine and hypotaurine metabolism
Organism: unclassified Collinsella (metagenomic species pangenome msp_1436)
3 reactions.
The model file names no subsystems; reactions are grouped by the subsystem or pathway that their identifiers have in BiGG, VMH, KEGG or MetaCyc, so a group may be only a fragment of its pathway.

reaction | equation | compartment | EC | gene rule | PMID
rxn00173: Acetyl-CoA:orthophosphate acetyltransferase | Phosphate + Acetyl-CoA + H+ <=> CoA + Acetylphosphate | cytosol | 2.3.1.8 | - | -
rxn00225: ATP:acetate phosphotransferase | ADP + Acetylphosphate => ATP + Acetate + H+ | cytosol | 2.7.2.1, 2.7.2.15 | - | -
rxn01758 | H2O + NAD + 3-Sulfinoalanine => NADH + H+ + L-Cysteate | cytosol | - | - | -